A KEGG organism pathway
Organism: Shewanella polaris (Prokaryotes > Bacteria > other Gammaproteobacteria > Shewanella)
Derived from the reference map by orthology, which does not show that the pathway is active here.

Reaction sequence 1 (genes listed for only part of it):
Step 1: Tetrahydrofolate <=> 5,10-Methylenetetrahydrofolate. 5,10-Methylenetetrahydrofolate + Glycine + H2O <=> Tetrahydrofolate + L-Serine (R00945, EC 2.1.2.1). Catalysed by glycine hydroxymethyltransferase: FH971_14915.
Step 2: 5,10-Methylenetetrahydrofolate <=> 5,10-Methenyltetrahydrofolate. 5,10-Methylenetetrahydrofolate + NADP+ <=> 5,10-Methenyltetrahydrofolate + NADPH (R01220, EC 1.5.1.5). Catalysed by methylenetetrahydrofolate dehydrogenase (NADP+) / methenyltetrahydrofolate cyclohydrolase: folD (FH971_06865).
Step 3: 5,10-Methenyltetrahydrofolate <=> 10-Formyltetrahydrofolate. 5,10-Methenyltetrahydrofolate + H2O <=> 10-Formyltetrahydrofolate + H+ (R01655, EC 3.5.4.9). Catalysed by methylenetetrahydrofolate dehydrogenase (NADP+) / methenyltetrahydrofolate cyclohydrolase: folD.
Step 4: 10-Formyltetrahydrofolate <=> Tetrahydrofolate. Reaction R00943. No gene is listed for this step.

Further reactions:
5-Methyltetrahydrofolate <=> Tetrahydrofolate. 5-Methyltetrahydrofolate + L-Homocysteine <=> Tetrahydrofolate + L-Methionine (R00946, EC 2.1.1.13). Catalysed by 5-methyltetrahydrofolate--homocysteine methyltransferase: metH (FH971_15685).
Tetrahydrofolate <=> 5,10-Methylenetetrahydrofolate. [Protein]-S8-aminomethyldihydrolipoyllysine + Tetrahydrofolate <=> Dihydrolipoylprotein + 5,10-Methylenetetrahydrofolate + Ammonia (R04125, EC 2.1.2.10). Catalysed by glycine cleavage system T protein (aminomethyltransferase): gcvT (FH971_03555).
5,10-Methylenetetrahydrofolate <=> Dihydrofolate. dUMP + 5,10-Methylenetetrahydrofolate <=> Dihydrofolate + dTMP (R02101, EC 2.1.1.45). Catalysed by thymidylate synthase: FH971_05070.
Dihydrofolate <=> Tetrahydrofolate. Tetrahydrofolate + NAD+ <=> Dihydrofolate + NADH + H+ (R00936, EC 1.5.1.3). Catalysed by dihydrofolate reductase: folA (FH971_04175); dihydromonapterin reductase / dihydrofolate reductase: folM (FH971_03500).
Dihydrofolate <=> Tetrahydrofolate. Tetrahydrofolate + NADP+ <=> Dihydrofolate + NADPH + H+ (R00939, EC 1.5.1.3). Catalysed by dihydrofolate reductase: folA; dihydromonapterin reductase / dihydrofolate reductase: folM.
5,10-Methylenetetrahydrofolate => 5-Methyltetrahydrofolate. 5-Methyltetrahydrofolate + NAD+ <=> 5,10-Methylenetetrahydrofolate + NADH + H+ (R07168, EC 1.5.1.54). Catalysed by methylenetetrahydrofolate reductase (NADH): metF (FH971_17870).
5,10-Methenyltetrahydrofolate => Folinic acid. Folinic acid <=> 5,10-Methenyltetrahydrofolate + H2O (R02300, EC 2.1.2.10). Catalysed by glycine cleavage system T protein (aminomethyltransferase): gcvT.
Folinic acid => 5,10-Methenyltetrahydrofolate. ATP + Folinic acid + H+ <=> ADP + Orthophosphate + 5,10-Methenyltetrahydrofolate (R02301, EC 6.3.3.2). Catalysed by 5-formyltetrahydrofolate cyclo-ligase: FH971_03510.
5,10-Methenyltetrahydrofolate => Tetrahydrofolate. 5'-Phosphoribosylglycinamide + 5,10-Methenyltetrahydrofolate + H2O <=> 5'-Phosphoribosyl-N-formylglycinamide + Tetrahydrofolate (R04326, EC 2.1.2.2). Catalysed by phosphoribosylglycinamide formyltransferase 1: purN (FH971_12320).
10-Formyltetrahydrofolate => Tetrahydrofolate. 10-Formyltetrahydrofolate + H2O <=> Formate + Tetrahydrofolate (R00944, EC 3.5.1.10). Catalysed by formyltetrahydrofolate deformylase: purU (FH971_13340).
10-Formyltetrahydrofolate => Tetrahydrofolate. L-Methionyl-tRNA + 10-Formyltetrahydrofolate <=> Tetrahydrofolate + N-Formylmethionyl-tRNA (R03940, EC 2.1.2.9). Catalysed by methionyl-tRNA formyltransferase: FH971_00115.
10-Formyltetrahydrofolate <=> Tetrahydrofolate. 10-Formyltetrahydrofolate + 5'-Phosphoribosylglycinamide <=> Tetrahydrofolate + 5'-Phosphoribosyl-N-formylglycinamide (R04325, EC 2.1.2.2). Catalysed by phosphoribosylglycinamide formyltransferase 1: purN.
10-Formyltetrahydrofolate <=> Tetrahydrofolate. 10-Formyltetrahydrofolate + 1-(5'-Phosphoribosyl)-5-amino-4-imidazolecarboxamide <=> Tetrahydrofolate + 1-(5'-Phosphoribosyl)-5-formamido-4-imidazolecarboxamide (R04560, EC 2.1.2.3). Catalysed by phosphoribosylaminoimidazolecarboxamide formyltransferase / IMP cyclohydrolase: purH (FH971_02375).
Folate => Tetrahydrofolate. Tetrahydrofolate + 2 NAD+ <=> Folate + 2 NADH + 2 H+ (R00937, EC 1.5.1.3). Catalysed by dihydrofolate reductase: folA.
Folate => Tetrahydrofolate. Tetrahydrofolate + 2 NADP+ <=> Folate + 2 NADPH + 2 H+ (R00940, EC 1.5.1.3). Catalysed by dihydrofolate reductase: folA.
Folate <=> Dihydrofolate. Dihydrofolate + NAD+ <=> Folate + NADH + H+ (R02235, EC 1.5.1.3). Catalysed by dihydrofolate reductase: folA.
Folate <=> Dihydrofolate. Dihydrofolate + NADP+ <=> Folate + NADPH + H+ (R02236, EC 1.5.1.3). Catalysed by dihydrofolate reductase: folA.

Name of this pathway: One carbon pool by folate - Shewanella polaris
KEGG pathway spol00670
Class: Metabolism > Metabolism of cofactors and vitamins

Modules complete in this genome:
Tetrahydrofolate biosynthesis, GTP => THF (M00126)
Betaine biosynthesis, choline => betaine (M00555)
Glycine cleavage system (M00621)
